1-deoxy-D-xylulose 5-phosphate biosynthesis in Lactobacillus rodentium

Class: Metabolic intermediate biosynthesis. Proteins placed by automatic annotation (unreviewed entries).

Other members. Genes: dxs (LrDSM24759_01750, A0A2Z6T6Z0)
